Complex: Predicted complex BICDL2-DCANP1-DES-GAN and others
Organism: Homo sapiens
Complex Portal accession: CPX-12218

Components:
BICDL2 (BICD family-like cargo adapter 2, UniProt A1A5D9)
SYNM (Synemin, UniProt O15061)
NEFL (Neurofilament light polypeptide, UniProt P07196)
NEFM (Neurofilament medium polypeptide, UniProt P07197)
VIM (Vimentin, UniProt P08670)
KRT7 (Keratin, type II cytoskeletal 7, UniProt P08729)
GFAP (Glial fibrillary acidic protein, UniProt P14136)
IDE (Insulin-degrading enzyme, UniProt P14735)
DES (Desmin, UniProt P17661)
PRPH (Peripherin, UniProt P41219)
NES (Nestin, UniProt P48681)
INA (Alpha-internexin, UniProt Q16352)
SPATA22 (Spermatogenesis-associated protein 22, UniProt Q8NHS9)
DCANP1 (Dendritic cell nuclear protein 1, UniProt Q8TF63)
RSPRY1 (RING finger and SPRY domain-containing protein 1, UniProt Q96DX4)
GAN (Gigaxonin, UniProt Q9H2C0)
SYNC (Syncoilin, UniProt Q9H7C4)

hu.MAP: huMAP3_11715.1
Evidence: machine learning method evidence used in automatic assertion (ECO:0008004)